# Hippo signaling pathway - fly - Lucilia cuprina (Australian sheep blowfly)
KEGG pathway lcq04391
Organism: Lucilia cuprina (Australian sheep blowfly) (Eukaryotes > Animals > Insects > Diptera)
The steps and any description are KEGG's general ones. This genome's genes are matched to them by orthology.
Class: Environmental Information Processing > Signal transduction

Hippo signaling is an evolutionarily conserved signaling pathway that controls organ size during development from flies to humans. The core of the drosophila pathway is a kinase cascade consisting of four proteins including Hippo, Salvador, Warts and Mats. Upon activation by stimuli such as high cell density in cell culture, the Hippo pathway kinase cascade phosphorylates and inhibits the transcriptional co-activator Yorkie, thereby promoting cell apoptosis and restricting organ size overgrowth. When the Hippo pathway is inactivated, Yorkie translocates into the nucleus to bind to transcriptional factors to promote cell growth and proliferation.

## Interactions and regulation (reference wiring, genes placed by orthology)
- Key: -> activation, -| inhibition, => induced expression, =| repressed expression, --- binding, -+- dissociation, ..> indirect effect, -/- lost interaction, ... state change.
- ds/111683177 [DCHS1_2] --- ft
- ft -| dachs (indirect effect)
- ft -> ex
- dachs -| wts
- wts -| yki (phosphorylation)
- ex --- Mer
- ex -> hpo
- Mer --- kibra
- Mer -> sav
- kibra -> sav
- hpo -> wts; mats (phosphorylation)
- ed/fred --- ed/fred
- ed/fred --- 111678903 [ACTB_G1]
- 111678903 [ACTB_G1] -| wts (indirect effect)
- dco -> ft (phosphorylation)
- lft -> ft
- l(2)gl -| aPKC
- aPKC -> Rassf (indirect effect)
- Rassf -| hpo
- egr -> wgn
- wgn -> bsk/111677462 [JNK]/111677464 [JNK] (indirect effect)
- bsk/111677462 [JNK]/111677464 [JNK] -| wts (indirect effect)
- Gug --- ft
- app -> dachs (indirect effect)
- p53 -> hpo
- the complex of yki + scalloped => dia; 111684363 [CCNE]; Myc; ex; kibra; crb; dally; wg; 111675637 [UPD]/111675641 [UPD]/111675643 [UPD]; vn; 111683770 [KRN]
- crb --- crb
- crb -> ex
- jub -| sav; wts
- l(2)gl -| yki (indirect effect)
- the complex of hth + tsh + yki => Myc

## Genes
- lft (111689010): protein limb expression 1 homolog [K16673]
- 111683177: protein dachsous-like [K16507]
- ds (111683178): protein dachsous [K16507]
- ft (111679776): cadherin-related tumor suppressor isoform X1 [K16669]
- dco (111681558): discs overgrown protein kinase [K08960; EC 2.7.11.1]
- Gug (111686393): arginine-glutamic acid dipeptide repeats protein [K05628]
- app (111688022): palmitoyltransferase app isoform X1 [K16675; EC 2.3.1.225]
- dachs (111682239): uncharacterized protein LOC111682239 isoform X1 [K16677]
- l(2)gl (111677642): lethal(2) giant larvae protein [K06094]
- aPKC (111688796): atypical protein kinase C isoform X2 [K06069; EC 2.7.11.13]
- Rassf (111682856): serine-rich adhesin for platelets [K09851]
- mts (111680733): serine/threonine-protein phosphatase PP2A [K04382; EC 3.1.3.16]
- 111686206: serine/threonine-protein phosphatase PP2A 65 kDa regulatory subunit isoform X1 [K03456]
- tws (111690390): protein phosphatase PP2A 55 kDa regulatory subunit isoform X1 [K04354]
- p53 (111679082): uncharacterized protein LOC111679082 isoform X3 [K10149]
- egr (111683729): protein eiger isoform X2 [K16678]
- wgn (111675834): tumor necrosis factor receptor superfamily member wengen [K16679]
- 111677462: stress-activated protein kinase JNK-like [K04440; EC 2.7.11.24]
- 111677464: stress-activated protein kinase JNK-like [K04440; EC 2.7.11.24]
- bsk (111687549): stress-activated protein kinase JNK isoform X1 [K04440; EC 2.7.11.24]
- ed (111674946): hemicentin-1 isoform X1 [K16680]
- fred (111674971): Down syndrome cell adhesion molecule-like protein 1 isoform X1 [K16680]
- 111678903: actin-5C [K05692]
- crb (111690184): protein crumbs isoform X1 [K16681]
- baz (111675056): partitioning defective 3 homolog isoform X5 [K04237]
- par-6 (111691136): partitioning defective 6 homolog gamma [K06093]
- 111686879: protein PALS1-like isoform X1 [K06091]
- Patj (111691255): patj homolog [K06095]
- jub (111675311): LIM domain-containing protein jub [K16682]
- dlg1 (111678828): disks large 1 tumor suppressor protein isoform X1 [K12076]
- Dlg5 (111680801): disks large homolog 5 isoform X1 [K24050]
- ex (111688502): protein expanded isoform X1 [K16683]
- Mer (111687619): moesin/ezrin/radixin homolog 2 [K16684]
- kibra (111681594): protein kibra [K16685]
- hpo (111681997): serine/threonine-protein kinase hippo [K04412]
- sav (111681613): scaffold protein salvador [K16686]
- wts (111690629): serine/threonine-protein kinase Warts [K08791; EC 2.7.11.1]
- mats (111690392): MOB kinase activator-like 1 [K06685]
- yki (111678046): transcriptional coactivator yorkie isoform X1 [K16687]
- 14-3-3zeta (111678180): 14-3-3 protein zeta isoform X1 [K16197]
- 14-3-3epsilon (111688203): 14-3-3 protein epsilon [K06630]
- Mad (111684009): protein mothers against dpp isoform X2 [K04676]
- scalloped (111682267): protein scalloped isoform X1 [K09448]
- hth (111676085): homeobox protein homothorax isoform X2 [K16672]
- tsh (111678975): protein teashirt [K09236]
- dia (111680779): protein diaphanous [K16688]
- 111684363: G1/S-specific cyclin-E [K06626]
- Myc (111690376): myc protein [K04377]
- dally (111683780): division abnormally delayed protein [K02306]
- wg (111690738): protein wingless [K03209]
- 111675637: uncharacterized protein LOC111675637 [K16689]
- 111675641: uncharacterized protein LOC111675641 [K16689]
- 111675643: uncharacterized protein LOC111675643 [K16689]
- vn (111690704): CAR1 transcription factor isoform X1 [K16690]
- 111683770: protein spitz [K16691]

## Related pathways
- TGF-beta signaling pathway
